Riboflavin/FAD biosynthesis in Haloplanus aerogenes JCM 16430

Genome GCF_003856835.1 (Euryarchaeota); 8 of 12 orthologous groups present.

- gch3, Archaeal GTP cyclohydrolase III (COG2429; EC 3.5.4.29): DU502_RS06285 (WP_121920838.1, 259 aa)
- ArfB, 2-amino-5-formylamino-6-ribosylaminopyrimidin-4-one 5'-monophosphate deformylase (COG1402; EC 3.5.1.102): DU502_RS11030 (WP_121919409.1, 256 aa), DU502_RS17425 (WP_121921366.1, 247 aa)
- RibD2, 5-amino-6-(5-phosphoribosylamino)uracil reductase (COG1985; EC 1.1.1.193): DU502_RS13980 (WP_121920234.1, 221 aa)
- RibB, 3,4-dihydroxy-2-butanone 4-phosphate synthase (COG0108; EC 4.1.99.12): DU502_RS02330 (WP_121919975.1, 221 aa)
- RibE, 6,7-dimethyl-8-ribityllumazine synthase (COG0054; EC 2.5.1.78): DU502_RS09480 (WP_121919136.1, 134 aa)
- RibC, Riboflavin synthase (COG0307; EC 2.5.1.9): DU502_RS16555 (WP_121921760.1, 192 aa)
- RifK, Archaeal riboflavin kinase (COG1339; EC 2.7.1.161): DU502_RS02335 (WP_121919974.1, 236 aa)
- RibL, FAD synthase (COG0615; EC 2.7.7.2): DU502_RS07570 (WP_121918788.1, 141 aa)
Not found in this genome: ribA (COG0807), RibD1 (COG0117), RibCA (COG1731), RibF1 (COG0196)
